# Cupriavidus oxalaticus Tfa17

Carbohydrate-active enzymes of this genome, by CAZy family (locus or protein name [GenBank protein]).
Taxonomy ID: 96344
Lineage: cellular organisms; Bacteria; Pseudomonadati; Pseudomonadota; Betaproteobacteria; Burkholderiales; Burkholderiaceae; Cupriavidus
Glycoside Hydrolases (GH) in 27 proteins; GlycosylTransferases (GT) in 52 proteins; Carbohydrate Esterases (CE) in 7 proteins; Carbohydrate-Binding Modules (CBM) in 9 proteins

GH3
  MNJPNG_12485 (NagZ) [XYI32958.1]
GH8
  MNJPNG_21300 (BcsZ) [XYI34680.1]
GH13
  MNJPNG_26165 (TreS) [XYI35642.1]
  MNJPNG_26160 [XYI35641.1]
  MNJPNG_26195 (TreY) [XYI35648.1]
GH15
  MNJPNG_02015 (Sga1) [XYI30918.1]
GH23
  MNJPNG_00990 (MltE) [XYI30715.1]
  MNJPNG_13020 [XYI33064.1]
  MNJPNG_03565 [XYI31224.1]
  MNJPNG_14035 [XYI33263.1]
  MNJPNG_16150 (MltE) [XYI33680.1]
GH23+CBM50
  MNJPNG_12235 (MltF) [XYI32914.1]
GH37
  MNJPNG_28675 (TreF) [XYI36141.1]
GH73
  MNJPNG_05005 [XYI31506.1]
  MNJPNG_20055 (FlgJ) [XYI34433.1]
GH77
  MNJPNG_26180 (MalQ) [XYI35645.1]
GH88
  MNJPNG_03680 [XYI31247.1]
GH102
  MNJPNG_16500 [XYI33744.1]
GH103
  MNJPNG_04230 (MltB) [XYI31355.1]
GH108
  MNJPNG_05020 [XYI31509.1]
GH186
  MNJPNG_24565 (MdoG) [XYI35326.1]
  MNJPNG_26815 (MdoG) [XYI35770.1]
GHnc
  MNJPNG_28370 [XYI36080.1]
GT2
  MNJPNG_14350 [XYI33325.1]
  MNJPNG_21275 (BcsA) [XYI34675.1]
  MNJPNG_04345 [XYI31378.1]
  MNJPNG_18885 [XYI34204.1]
  MNJPNG_03320 [XYI31175.1]
  MNJPNG_24360 [XYI35286.1]
  MNJPNG_21790 [XYI34773.1]
  MNJPNG_25730 (PgaC) [XYI35555.1]
  MNJPNG_26390 (WcaA) [XYI35685.1]
  MNJPNG_30255 [XYI36457.1]
  MNJPNG_14355 (fragment) [XYI33326.1]
  MNJPNG_03840 [XYI31279.1]
  MNJPNG_28800 [XYI36166.1]
  MNJPNG_24570 (MdoH) [XYI35327.1]
  MNJPNG_26505 [XYI35708.1]
  MNJPNG_04355 [XYI31380.1]
GT4
  MNJPNG_05275 [XYI31558.1]
  MNJPNG_14230 [XYI33301.1]
  MNJPNG_14250 [XYI33305.1]
  MNJPNG_18835 [XYI34194.1]
  MNJPNG_03330 [XYI31177.1]
  MNJPNG_14260 [XYI33307.1]
  MNJPNG_14370 [XYI33329.1]
  MNJPNG_03290 [XYI31169.1]
  MNJPNG_28365 [XYI36079.1]
  MNJPNG_04360 [XYI31381.1]
  MNJPNG_18855 [XYI34198.1]
GT9
  MNJPNG_14240 (WaaC) [XYI33303.1]
  MNJPNG_02930 (WaaF) [XYI31097.1]
  MNJPNG_04370 (WaaC) [XYI31383.1]
  MNJPNG_03310 [XYI31173.1]
  MNJPNG_03325 [XYI31176.1]
GT19
  MNJPNG_10265 (LpxB) [XYI32535.1]
GT20
  MNJPNG_02020 (OtsA) [XYI30919.1]
GT28
  MNJPNG_16300 (MurG) [XYI33709.1]
GT30
  MNJPNG_14235 (WaaA) [XYI33302.1]
GT35
  MNJPNG_26185 (GlgP) [XYI35646.1]
GT51
  MNJPNG_03395 [XYI31190.1]
  MNJPNG_28085 [XYI36023.1]
  MNJPNG_18310 (PbpC) [XYI34090.1]
  MNJPNG_17135 (MrcA) [XYI33869.1]
  MNJPNG_15765 [XYI33605.1]
  MNJPNG_28780 [XYI36162.1]
GT83
  MNJPNG_07310 [XYI31955.1]
  MNJPNG_26375 [XYI35682.1]
GT104
  MNJPNG_12475 (EarP) [XYI32956.1]
GT107+GT107
  MNJPNG_24365 [XYI35287.1]
GT119
  MNJPNG_16305 (FtsW) [XYI33710.1]
  MNJPNG_00335 (RodA) [XYI30584.1]
GT121
  MNJPNG_04350 [XYI31379.1]
  MNJPNG_02855 [XYI31083.1]
GT133
  MNJPNG_18830 [XYI34193.1]
CE4
  MNJPNG_28315 (PuuE) [XYI36069.1]
  MNJPNG_26540 [XYI35715.1]
  MNJPNG_30130 (Cda1) [XYI36432.1]
  MNJPNG_05160 (Cda1) [XYI31536.1]
CE4+GH153
  MNJPNG_25735 (PgaB) [XYI35556.1]
CE9
  MNJPNG_01330 (NagA) [XYI30782.1]
CE11
  MNJPNG_16265 (LpxC) [XYI33702.1]
CBM48+GH13
  MNJPNG_26175 (GlgX) [XYI35644.1]
  MNJPNG_26170 (GlgB) [XYI35643.1]
  MNJPNG_26190 (TreZ) [XYI35647.1]
CBM50
  MNJPNG_05335 (LysM) [XYI31570.1]
  MNJPNG_18445 (LysM) [XYI34116.1]
  MNJPNG_28890 (LysM) [XYI36184.1]
  MNJPNG_05990 [XYI31699.1]
  MNJPNG_11775 (LysM) [XYI32831.1]